Urea degradation in Roseovarius indicus

Class: Nitrogen metabolism. Proteins placed by automatic annotation (unreviewed entries).

Sub-pathway: CO(2) and NH(3) from urea (urease route)
Step 1 of 1: urease (EC 3.5.1.5). Genes: ureC (XM52_23825, A0A0T5P2Q8), ureB (XM52_23815, A0A0T5P2Y4), ureA (XM52_23810, A0A0T5P3G1)
  urea + 2 H2O + H(+) = hydrogencarbonate + 2 NH4(+) [RHEA:20557]
